A KEGG organism pathway
Organism: Nonlabens marinus (Prokaryotes > Bacteria > Bacteroidota > Nonlabens)
Genes are placed on KEGG's reference pathway by orthology. The organism may not use every step.
Only part of this genome's gene assignments is listed here.

Genes:
  NMS_1864: DNA ligase (NAD+) [K01972; EC 6.5.1.2]
  NMS_1104: DNA polymerase I [K02335; EC 2.7.7.7]
  NMS_2771: ATP-dependent DNA helicase UvrD/PcrA/SRS2 [K03657; EC 5.6.2.4]
  NMS_2546: excinuclease ABC subunit B [K03702]
  NMS_0551: excinuclease ABC subunit C [K03703]
  NMS_0562: transcription-repair coupling factor (superfamily II helicase) [K03723; EC 5.6.2.4]

The pathway described above: Nucleotide excision repair - Nonlabens marinus
KEGG pathway nmf03420
Class: Genetic Information Processing > Replication and repair

Nucleotide excision repair (NER) is a mechanism to recognize and repair bulky DNA damage caused by compounds, environmental carcinogens, and exposure to UV-light. In humans hereditary defects in the NER pathway are linked to at least three diseases: xeroderma pigmentosum (XP), Cockayne syndrome (CS), and trichothiodystrophy (TTD). The repair of damaged DNA involves at least 30 polypeptides within two different sub-pathways of NER known as transcription-coupled repair (TCR-NER) and global genome repair (GGR-NER). TCR refers to the expedited repair of lesions located in the actively transcribed strand of genes by RNA polymerase II (RNAP II). In GGR-NER the first step of damage recognition involves XPC-hHR23B complex together with XPE complex (in prokaryotes, uvrAB complex). The following steps of GGR-NER and TCR-NER are similar.
